Cell cycle organisation > mitosis and meiosis > metaphase to anaphase transition > Anaphase-Promoting Complex/Cyclosome (APC/C)-dependent ubiquitination > APC/C E3 ubiquitin protein ligase complex > catalytic core subcomplex
Asparagus officinalis, MapMan bin assignment (PLAZA 5.0)

Identifier: 13.3.3.1.1.3
Parent bin: Cell cycle organisation > mitosis and meiosis > metaphase to anaphase transition > Anaphase-Promoting Complex/Cyclosome (APC/C)-dependent ubiquitination > APC/C E3 ubiquitin protein ligase complex
Child terms with annotated genes: Cell cycle organisation > mitosis and meiosis > metaphase to anaphase transition > Anaphase-Promoting Complex/Cyclosome (APC/C)-dependent ubiquitination > APC/C E3 ubiquitin protein ligase complex > catalytic core subcomplex > scaffold component APC2 (1); Cell cycle organisation > mitosis and meiosis > metaphase to anaphase transition > Anaphase-Promoting Complex/Cyclosome (APC/C)-dependent ubiquitination > APC/C E3 ubiquitin protein ligase complex > catalytic core subcomplex > component APC10 (2); Cell cycle organisation > mitosis and meiosis > metaphase to anaphase transition > Anaphase-Promoting Complex/Cyclosome (APC/C)-dependent ubiquitination > APC/C E3 ubiquitin protein ligase complex > catalytic core subcomplex > component APC11 (1)

Cell cycle organisation > mitosis and meiosis > metaphase to anaphase transition > Anaphase-Promoting Complex/Cyclosome (APC/C)-dependent ubiquitination > APC/C E3 ubiquitin protein ligase complex > catalytic core subcomplex > scaffold component APC2 (1):
- evm.TU.AsparagusV1_07.2718.V1.1

Cell cycle organisation > mitosis and meiosis > metaphase to anaphase transition > Anaphase-Promoting Complex/Cyclosome (APC/C)-dependent ubiquitination > APC/C E3 ubiquitin protein ligase complex > catalytic core subcomplex > component APC10 (2):
- evm.TU.AsparagusV1_04.1341.V1.1
- evm.TU.AsparagusV1_05.1086.V1.1

Cell cycle organisation > mitosis and meiosis > metaphase to anaphase transition > Anaphase-Promoting Complex/Cyclosome (APC/C)-dependent ubiquitination > APC/C E3 ubiquitin protein ligase complex > catalytic core subcomplex > component APC11 (1):
- evm.TU.AsparagusV1_05.144.V1.1
